Organism: Thauera MZ1T, genome GCF_000021765.1 (Betaproteobacteria); 8 of 9 orthologous groups of one pathway present.

- FolE, GTP cyclohydrolase I (COG0302; EC 3.5.4.16): TMZ1T_RS08265 (WP_012585139.1, 217 aa)
- FolE2, GTP cyclohydrolase II (COG1469; EC 3.5.4.16): TMZ1T_RS05155 (WP_012584814.1, 268 aa), TMZ1T_RS08775 (WP_004310072.1, 269 aa)
- NIF3, GTP cyclohydrolase II (COG0327; EC 3.5.4.16): TMZ1T_RS04485 (WP_012584707.1, 249 aa)
- FolB, Dihydroneopterin aldolase (COG1539; EC 4.1.2.25): TMZ1T_RS05840 (WP_004323471.1, 124 aa)
- FolK, 7,8-dihydro-6-hydroxymethylpterin-pyrophosphokinase (COG0801; EC 2.7.6.3): TMZ1T_RS13180 (WP_004300567.1, 168 aa)
- FolP, Dihydropteroate synthase (COG0294; EC 2.5.1.15): TMZ1T_RS08580 (WP_012585166.1, 276 aa)
- FolC, Folylpolyglutamate synthase/Dihydrofolate synthase (COG0285; EC 6.3.2.12;EC 6.3.2.17): TMZ1T_RS14630 (WP_004323345.1, 437 aa)
- FolA, Dihydrofolate reductase (COG0262; EC 1.5.1.3): TMZ1T_RS07840 (WP_004312324.1, 164 aa)
Not found in this genome: PhoA (COG1785)

Pathway or system: Folate biosynthesis.
